One subsystem of phaeogem Pelvetia canaliculata, a genome-scale metabolic model of Pelvetia canaliculata: 3 reactions and 2 genes.

1. S-adenosyl-L-methionine:6-geranylgeranyl-2-methylbenzene-1,4-diol C3-methyltransferase
   S-adenosyl-L-methionine + 2-methyl-6-geranylgeranyl-1,4-benzoquinol -> S-adenosyl-L-homocysteine + 2,3-dimethyl-6-geranylgeranyl-1,4-benzoquinol + H+  (cytosol)
   Genes: (P_canaliculata_contig2979_13418_1) or (P_canaliculata_contig12451_3207_1)

2. S-adenosyl-L-methionine:gamma-tocotrienol 5-O-methyltransferase
   S-adenosyl-L-methionine + γ-tocotrienol -> S-adenosyl-L-homocysteine + α-tocotrienol + H+  (cytosol)
   Genes: (P_canaliculata_contig2979_13418_1) or (P_canaliculata_contig12451_3207_1)

3. S-adenosyl-L-methionine:delta-tocotrienol 5-O-methyltransferase
   S-adenosyl-L-methionine + δ-tocotrienol -> S-adenosyl-L-homocysteine + β-tocotrienol + H+  (cytosol)
   Genes: (P_canaliculata_contig2979_13418_1) or (P_canaliculata_contig12451_3207_1)

Subsystem: vitamin E biosynthesis (tocotrienols)